EMBL GEMs Elizabethkingia anophelis NUHP1: Alanine and Aspartate Metabolism
Organism: Elizabethkingia anophelis NUHP1
8 reactions and 10 genes.
The model file names no subsystems; reactions are grouped by the subsystem or pathway that their identifiers have in BiGG, VMH, KEGG or MetaCyc, so a group may be only a fragment of its pathway.

- L-Alanine <-> D-Alanine in the cytosol. Alanine racemase (EC 5.1.1.1), encoded by WP_024563853.1.
- D-Alanine + FAD + H2O -> FADH2 + Ammonium + Pyruvate in the cytosol. D-Amino acid dehydrogenase (EC 1.4.99.1), encoded by WP_024564239.1.
- 2-Oxoglutarate + L-Alanine <-> L-Glutamate + Pyruvate in the cytosol. L-alanine transaminase (EC 2.6.1.2), encoded by WP_024564905.1.
- 2-Oxoglutarate + L-Aspartate <-> L-Glutamate + Oxaloacetate in the cytosol. Aspartate transaminase (EC 2.6.1.1), encoded by WP_024564178.1 or WP_024564181.1 or WP_024564558.1 or WP_024564905.1.
- L-Asparagine + H2O -> L-Aspartate + Ammonium in the periplasm. L-asparaginase (EC 3.5.1.38), encoded by WP_024566108.1.
- L-Asparagine + H2O -> L-Aspartate + Ammonium in the cytosol. L-asparaginase (EC 3.5.1.38), encoded by WP_024565815.1 or WP_024566108.1.
- L-Aspartate + ATP + L-Glutamine + H2O -> AMP + L-Asparagine + L-Glutamate + H+ + Diphosphate in the cytosol. Asparagine synthase (glutamine-hydrolysing) (EC 6.3.5.4), encoded by WP_009092041.1.
- L-Aspartate -> Fumarate + Ammonium in the cytosol. L-aspartase (EC 4.3.1.1), encoded by WP_009091350.1.